Vancomycin resistance - Thermoanaerobacter mathranii
KEGG pathway tmt01502
Organism: Thermoanaerobacter mathranii (Prokaryotes > Bacteria > Clostridia > Thermoanaerobacter)
Projected from a reference pathway through KEGG orthologs, so not all of it need apply to this organism.
Class: Human Diseases > Drug resistance: antimicrobial

Genes
  Tmath_0117: D-alanine--D-alanine ligase [K01921; EC 6.3.2.4]
  Tmath_2122: D-alanine/D-alanine ligase [K01921; EC 6.3.2.4]
  Tmath_1831: alanine racemase [K01775; EC 5.1.1.1]
  Tmath_1477: UDP-N-acetylmuramoylalanyl-D-glutamyl-2,6-diaminopimelate/D-alanyl-D-alanyl ligase [K01929; EC 6.3.2.10]
  Tmath_1476: phospho-N-acetylmuramoyl-pentapeptide-transferase [K01000; EC 2.7.8.13]
  Tmath_1473: UDP-N-acetylglucosamine--N-acetylmuramyl-(pentapeptide) pyrophosphoryl-undecaprenol N-acetylglucosamine transferase [K02563; EC 2.4.1.227]
